Organism: Liparis tanakae. Proteins placed by automatic annotation (unreviewed entries).

Sub-pathway: AMP from adenine
Step 1 of 1: adenine phosphoribosyltransferase (EC 2.4.2.7). Genes: APRT (EYF80_025792, A0A4Z2HEG1)
  AMP + diphosphate = 5-phospho-alpha-D-ribose 1-diphosphate + adenine [RHEA:16609]

Sub-pathway: AMP from adenosine
Step 1 of 1: adenosine kinase (EC 2.7.1.20). Genes: Adk_1 (EYF80_033607, A0A4Z2GTT4), Adk_0 (EYF80_007254, A0A4Z2IWQ0), Adk_3 (EYF80_007245, A0A4Z2IWR6), ADK_1 (EYF80_007252, A0A4Z2IXC7), ADK_0 (EYF80_007249, A0A4Z2IY13)
  adenosine + ATP = AMP + ADP + H(+) [RHEA:20824]

Pathway: AMP biosynthesis via salvage pathway (purine metabolism) in Liparis tanakae.
